Transport, extracellular in Enterococcus malodoratus ATCC 43197
Subsystem of EMBL GEMs Enterococcus malodoratus ATCC 43197, a genome-scale metabolic model of Enterococcus malodoratus ATCC 43197. It holds 36 reactions and 25 genes.
The model file names no subsystems; reactions are grouped by the subsystem or pathway that their identifiers have in BiGG, VMH, KEGG or MetaCyc, so a group may be only a fragment of its pathway.

reaction | equation | compartment | EC | gene rule | PMID
ACALDt: Acetaldehyde reversible transport | Acetaldehyde [extracellular space] <=> Acetaldehyde [cytosol] | several | - | none (spontaneous) | -
ALAt4: Alanine-Sodium symporter | L-Alanine [extracellular space] + Sodium [extracellular space] => L-Alanine [cytosol] + Sodium [cytosol] | several | - | WP_010739574.1 | -
ARAB_Dt: D arabinose reversible transport | D Arabinose [extracellular space] <=> D Arabinose [cytosol] | several | - | - | -
ARGt2r: L arganine reversible transport via proton symport | L-Arginine [extracellular space] + H+ [extracellular space] => L-Arginine [cytosol] + H+ [cytosol] | several | - | WP_010741733.1 | -
BZt: Benzoate transport (diffusion) | Benzoate [extracellular space] <=> Benzoate [cytosol] | several | - | none (spontaneous) | -
CITt2r: Citrate reversible transport via symport | Citrate [extracellular space] + H+ [extracellular space] => Citrate [cytosol] + H+ [cytosol] | several | - | WP_010743070.1 | -
CO2t: CO2 transporter via diffusion | CO2 [extracellular space] <=> CO2 [cytosol] | several | - | none (spontaneous) | -
CRNt7: Carnitine/butyrobetaine antiporter | Gamma-butyrobetaine [cytosol] + L-Carnitine [extracellular space] => L-Carnitine [cytosol] + Gamma-butyrobetaine [extracellular space] | several | - | - | -
DCYTt2: Deoxycytidine transport in via proton symport | Deoxycytidine [extracellular space] + H+ [extracellular space] => Deoxycytidine [cytosol] + H+ [cytosol] | several | - | PGP85_RS10275 [WP_010742619_1] | -
D_LACt2: D lactate transport via proton symport | H+ [extracellular space] + D-Lactate [extracellular space] <=> H+ [cytosol] + D-Lactate [cytosol] | several | - | - | -
DRIBabc: Deoxyribose transport via ABC system | ATP [cytosol] + H2O [cytosol] + Deoxyribose [extracellular space] => ADP [cytosol] + H+ [cytosol] + Phosphate [cytosol] + Deoxyribose [cytosol] | several | - | - | -
ETHAt: Ethanolamine transport via diffusion  extracellular | Ethanolamine [extracellular space] <=> Ethanolamine [cytosol] | several | - | - | -
FUMt2_3: Fumarate transport via proton symport (3 H) | Fumarate [extracellular space] + 3 H+ [extracellular space] => Fumarate [cytosol] + 3 H+ [cytosol] | several | - | WP_010741761.1 | -
GLCt2: D-glucose transport in via proton symport | D-Glucose [extracellular space] + H+ [extracellular space] => D-Glucose [cytosol] + H+ [cytosol] | several | - | WP_010741718.1 | -
GLYALDt: Glyceraldehyde facilitated diffusion | D-Glyceraldehyde [extracellular space] <=> D-Glyceraldehyde [cytosol] | several | - | PGP85_RS02370 [WP_010742201_1] | -
GLYCt: Glycerol transport via channel | Glycerol [cytosol] <=> Glycerol [extracellular space] | several | - | PGP85_RS11195 [WP_010741184_1] or PGP85_RS02370 [WP_010742201_1] | -
GLYt2r: Glycine reversible transport via proton symport | Glycine [extracellular space] + H+ [extracellular space] <=> Glycine [cytosol] + H+ [cytosol] | several | - | PGP85_RS07620 [WP_010741729_1] | -
GUAt2r: Guanine reversible transport via proton symport | Guanine [extracellular space] + H+ [extracellular space] => Guanine [cytosol] + H+ [cytosol] | several | - | PGP85_RS14755 [WP_010740126_1] or PGP85_RS17200 [WP_034708455_1] | -
H2Ot: H2O transport via diffusion | H2O [extracellular space] <=> H2O [cytosol] | several | - | WP_034708362.1 (can also be spontaneous) | -
H2St | Hydrogen sulfide [extracellular space] <=> Hydrogen sulfide [cytosol] | several | - | none (spontaneous) | -
HXANt2r: Hypoxanthine reversible transport via proton symport | H+ [extracellular space] + Hypoxanthine [extracellular space] => H+ [cytosol] + Hypoxanthine [cytosol] | several | - | PGP85_RS14755 [WP_010740126_1] or PGP85_RS17200 [WP_034708455_1] | -
Kt2r: Potassium reversible transport  via proton symport | H+ [extracellular space] + Potassium [extracellular space] => H+ [cytosol] + Potassium [cytosol] | several | - | WP_010740427.1 or PGP85_RS09705 [WP_010742734_1] or (WP_010740427.1 and PGP85_RS06155 [WP_010740591_1]) | -
LYSt2r: L lysine reversible transport via proton symport | H+ [extracellular space] + L-Lysine [extracellular space] => H+ [cytosol] + L-Lysine [cytosol] | several | - | WP_010740840.1 | -
MANt2: D mannose transport in via proton symport | H+ [extracellular space] + D-Mannose [extracellular space] => H+ [cytosol] + D-Mannose [cytosol] | several | - | WP_010741718.1 | -
NAt3_1: Sodium proton antiporter  HNA is 11 | Sodium [cytosol] + H+ [extracellular space] => H+ [cytosol] + Sodium [extracellular space] | several | - | WP_010739501.1 or PGP85_RS13460 [WP_010740324_1] | -
NH4t: Ammonia reversible transport | Ammonium [extracellular space] <=> Ammonium [cytosol] | several | - | WP_010740788.1 or WP_010741418.1 (can also be spontaneous) | -
NMNt7: NMN transport via NMN glycohydrolase | H2O [cytosol] + NMN [extracellular space] => H+ [cytosol] + Nicotinamide [cytosol] + Alpha-D-Ribose 5-phosphate [cytosol] | several | 3.2.2.14 | - | -
O2t: O2 transport  diffusion | O2 [extracellular space] <=> O2 [cytosol] | several | - | none (spontaneous) | -
PIt2r: Phosphate reversible transport via symport | H+ [extracellular space] + Phosphate [extracellular space] <=> H+ [cytosol] + Phosphate [cytosol] | several | - | PGP85_RS05100 [WP_034708572_1] | -
PROt2r: L proline reversible transport via proton symport | H+ [extracellular space] + L-Proline [extracellular space] <=> H+ [cytosol] + L-Proline [cytosol] | several | - | PGP85_RS19975 [WP_010739810_1] | -
PTRCORNt7: Putrescine/ornithine antiporter | Ornithine [cytosol] + Putrescine [extracellular space] <=> Putrescine [cytosol] + Ornithine [extracellular space] | several | - | PGP85_RS19435 [WP_010742913_1] | -
SPMDt3: Spermidine transport out via proton antiport | Spermidine [cytosol] + H+ [extracellular space] => H+ [cytosol] + Spermidine [extracellular space] | several | - | PGP85_RS13030 [WP_010739952_1] | -
THMt2: Thiamine transport in via proton symport | H+ [extracellular space] + Thiamin [extracellular space] => H+ [cytosol] + Thiamin [cytosol] | several | - | - | -
UREAt: Urea transport via facilitate diffusion | Urea [extracellular space] <=> Urea [cytosol] | several | - | PGP85_RS02370 [WP_010742201_1] | -
URIt2: Uridine transport in via proton symport | H+ [extracellular space] + Uridine [extracellular space] => H+ [cytosol] + Uridine [cytosol] | several | - | PGP85_RS10275 [WP_010742619_1] | -
XANt: Xanthine reversible transport | Xanthine [extracellular space] <=> Xanthine [cytosol] | several | - | PGP85_RS05365 [WP_010739062_1] | -

Genes: WP_010739574.1, WP_010741733.1, WP_010743070.1, PGP85_RS10275, WP_010741761.1, WP_010741718.1, PGP85_RS02370, PGP85_RS11195, PGP85_RS07620, PGP85_RS14755, PGP85_RS17200, WP_034708362.1, WP_010740427.1, PGP85_RS09705, PGP85_RS06155, WP_010740840.1, WP_010739501.1, PGP85_RS13460, WP_010740788.1, WP_010741418.1, PGP85_RS05100, PGP85_RS19975, PGP85_RS19435, PGP85_RS13030, PGP85_RS05365